DUMP biosynthesis in Rhodanobacter glycinis

Class: Pyrimidine metabolism. Proteins placed by automatic annotation (unreviewed entries).

Sub-pathway: dUMP from dCTP (dUTP route)
Step 1 of 2: dCTP deaminase (EC 3.5.4.13). Genes: dcd (SAMN05192579_11160, A0A1I4E7M5), dcd (EAH88_06765, A0A502CBS7)
  dCTP + H2O + H(+) = dUTP + NH4(+) [RHEA:22680]
Step 2 of 2: dUTP diphosphatase (EC 3.6.1.23). Genes: dut (SAMN05192579_11361, A0A1I4ESC1), dut (EAH88_08355, A0A502CD50)
  dUTP + H2O = dUMP + diphosphate + H(+) [RHEA:10248]
